# PSPH
Organism: Homo sapiens

Predicted complexes listed under this subunit:
- PSPH, CD300E [hu.MAP3]
- PSPH, ZBED10P [hu.MAP3]
- PSPH, CD300E, LYPLAL1 [hu.MAP3]